Glyoxylate and dicarboxylate metabolism in Pseudomonas putida PC2
Subsystem of AGORA2 Pseudomonas putida PC2, a genome-scale metabolic model of Pseudomonas putida PC2, version 2.01. It holds 20 reactions and 26 genes.
Reactions are grouped by the subsystem they have in other AGORA2 strains.

1. formamidase (FORAMD), EC 3.5.1.49
   Formamide + H2O => Formate + Ammonium  (cytoplasm)

2. Formate Dehydrogenase (FDH), EC 1.2.1.2
   Formate + NAD+ => CO2 + NADH  (cytoplasm)
   Genes: Pseudomonas_putida_PC2__.RAST.CDS.973 or Pseudomonas_putida_PC2__.RAST.CDS.971 or Pseudomonas_putida_PC2__.RAST.CDS.970 or Pseudomonas_putida_PC2__.RAST.CDS.972 or Pseudomonas_putida_PC2__.RAST.CDS.728 or Pseudomonas_putida_PC2__.RAST.CDS.729

3. glu-L[c]:ferredoxin oxidoreductase (transaminating) (GLFRDO), EC 1.4.7.1
   Oxidized ferredoxin + 2 L-glutamate <=> 2-Oxoglutarate + Reduced ferredoxin + L-glutamine  (cytoplasm)
   Genes: Pseudomonas_putida_PC2__.RAST.CDS.1692

4. Glyoxylate synthase, reversible (GLXS), EC 2.3.3.9
   CoA + H+ + L-malate <=> Acetyl-CoA + glyoxylate + H2O  (cytoplasm)
   Genes: Pseudomonas_putida_PC2__.RAST.CDS.821

5. glyoxalate carboligase (GLXCL), EC 4.1.1.47
   2 glyoxylate + H+ => 2-Hydroxy-3-oxopropanoate + CO2  (cytoplasm)
   Genes: Pseudomonas_putida_PC2__.RAST.CDS.2143

6. hydroxypyruvate isomerase (HPYRI), EC 5.3.1.22
   3-hydroxypyruvate <=> 2-Hydroxy-3-oxopropanoate  (cytoplasm)
   Genes: Pseudomonas_putida_PC2__.RAST.CDS.2142

7. tartronate semialdehyde reductase irreversible (TRSAR)
   2-Hydroxy-3-oxopropanoate + H+ + NADH => D-glycerate + NAD+  (cytoplasm)
   Genes: Pseudomonas_putida_PC2__.RAST.CDS.2141

8. tartronate semialdehyde reductase, NADP (TRSARry), EC 1.1.1.60
   2-Hydroxy-3-oxopropanoate + H+ + NADPH <=> D-glycerate + NADP+  (cytoplasm)
   Genes: Pseudomonas_putida_PC2__.RAST.CDS.2141

9. Glyoxylate Oxidase (GLXO1)
   glyoxylate + H2O + NAD+ => 2 H+ + NADH + oxalate(2-)  (cytoplasm)
   Genes: Pseudomonas_putida_PC2__.RAST.CDS.1050 or Pseudomonas_putida_PC2__.RAST.CDS.1280 or Pseudomonas_putida_PC2__.RAST.CDS.205 or Pseudomonas_putida_PC2__.RAST.CDS.547 or Pseudomonas_putida_PC2__.RAST.CDS.2626 or Pseudomonas_putida_PC2__.RAST.CDS.3498

10. Glycolate dehydrogenase (NAD) (GLYCLTDx), EC 1.1.1.26
   glyoxylate + H+ + NADH => glycolate + NAD+  (cytoplasm)
   Genes: Pseudomonas_putida_PC2__.RAST.CDS.4709 and Pseudomonas_putida_PC2__.RAST.CDS.4709

11. Glycolate oxidase (GLYCTO1), EC 1.1.3.15
   glycolate + O2 => glyoxylate + Hydrogen peroxide  (cytoplasm)
   Genes: Pseudomonas_putida_PC2__.RAST.CDS.3510 and unknown gene

12. Glycolate Dehydrogenase (NADP) (GLYCLTDy), EC 1.1.1.79
   glyoxylate + H+ + NADPH => glycolate + NADP+  (cytoplasm)
   Genes: Pseudomonas_putida_PC2__.RAST.CDS.4709 and Pseudomonas_putida_PC2__.RAST.CDS.4709

13. Glycolate oxidase (GLYCTO2), EC 1.1.3.15
   glycolate + Ubiquinone-8 => glyoxylate + Ubiquinol-8  (cytoplasm)
   Genes: Pseudomonas_putida_PC2__.RAST.CDS.3510 and Pseudomonas_putida_PC2__.RAST.CDS.3512 and Pseudomonas_putida_PC2__.RAST.CDS.3511

14. Glycolate oxidase (GLYCTO3), EC 1.1.3.15
   glycolate + Menaquinone 8 => glyoxylate + Menaquinol 8  (cytoplasm)
   Genes: Pseudomonas_putida_PC2__.RAST.CDS.3512 and Pseudomonas_putida_PC2__.RAST.CDS.3510 and Pseudomonas_putida_PC2__.RAST.CDS.3511

15. Glycolate oxidase (GLYCTO4), EC 1.1.3.15
   2-Demethylmenaquinone 8 + glycolate => 2-Demethylmenaquinol 8 + glyoxylate  (cytoplasm)
   Genes: Pseudomonas_putida_PC2__.RAST.CDS.3511 and Pseudomonas_putida_PC2__.RAST.CDS.3510 and Pseudomonas_putida_PC2__.RAST.CDS.3512

16. Phosphoglycolate Phosphatase (PGLYCP), EC 3.1.3.18
   2-phosphonatoglycolate(3-) + H2O => glycolate + phosphate  (cytoplasm)
   Genes: Pseudomonas_putida_PC2__.RAST.CDS.472 or Pseudomonas_putida_PC2__.RAST.CDS.899

17. (R,R)-tartrate carboxy-lyase (D-glycerate-forming), irreversible (TARCGLYLi)
   H+ + L-tartrate => CO2 + D-glycerate  (cytoplasm)
   Genes: Pseudomonas_putida_PC2__.RAST.CDS.2726 and Pseudomonas_putida_PC2__.RAST.CDS.2726

18. L(+)-tartrate dehydratase (TARTD), EC 4.2.1.32
   L-tartrate => H2O + Oxaloacetate  (cytoplasm)
   Genes: Pseudomonas_putida_PC2__.RAST.CDS.3795 or Pseudomonas_putida_PC2__.RAST.CDS.3794

19. tartrate dehydrogenase (TARTRDH), EC 1.1.1.93
   NAD+ + L-tartrate <=> H+ + NADH + Oxaloglycolate  (cytoplasm)
   Genes: Pseudomonas_putida_PC2__.RAST.CDS.2726 and Pseudomonas_putida_PC2__.RAST.CDS.2726

20. meso-Tartaric acid:NAD+ oxidoreductase (TARTRDH2), EC 1.1.1.93
   NAD+ + meso-Tartrate <=> H+ + NADH + Oxaloglycolate  (cytoplasm)
   Genes: Pseudomonas_putida_PC2__.RAST.CDS.2726 and Pseudomonas_putida_PC2__.RAST.CDS.2726